MapMan bin: Cell wall organisation > cell wall proteins > hydroxyproline-rich glycoprotein activities > arabinogalactan-protein activities > Xylogen-type arabinogalactan protein (XYP/XYLP)
Species: Brachypodium distachyon
Database: MapMan bin assignment (PLAZA 5.0)
Identifier: 21.4.1.1.4
Parent bin: Cell wall organisation > cell wall proteins > hydroxyproline-rich glycoprotein activities > arabinogalactan-protein activities

Genes assigned to this bin (12):
- LOC100820885 (protein YLS3)
- LOC100829377 (non-specific lipid transfer protein GPI-anchored 2)
- LOC100830249 (protein YLS3)
- LOC100830612 (non-specific lipid transfer protein GPI-anchored 2)
- LOC100841155 (non-specific lipid transfer protein GPI-anchored 2)
- LOC100841459 (protein YLS3)
- LOC100842198 (non-specific lipid-transfer protein-like protein At2g13820)
- LOC100842687 (non-specific lipid-transfer protein-like protein At5g64080)
- LOC100843207 (xylogen-like protein 11)
- LOC100844234 (xylogen-like protein 11)
- LOC100844303 (non-specific lipid-transfer protein-like protein At2g13820)
- LOC100844838 (protein YLS3)
